A KEGG organism pathway
Organism: Rhizobium leguminosarum bv. trifolii CB782 (Prokaryotes > Bacteria > Alphaproteobacteria > Rhizobium)
The steps and any description are KEGG's general ones. This genome's genes are matched to them by orthology.

Reactions
Feruloyl-CoA => 4-Hydroxy-3-methoxyphenyl-beta-hydroxypropanoyl-CoA. Feruloyl-CoA + H2O <=> 4-Hydroxy-3-methoxyphenyl-beta-hydroxypropanoyl-CoA (R05772, EC 4.1.2.61). Catalysed by feruloyl-CoA hydratase/lyase: RLEG12_10850.
4-Hydroxy-3-methoxyphenyl-beta-hydroxypropanoyl-CoA <=> 4-Hydroxy-3-methoxy-benzaldehyde + Acetyl-CoA (R05773, EC 4.1.2.61). Catalysed by feruloyl-CoA hydratase/lyase: RLEG12_10850.

The pathway described above: Biosynthesis of various alkaloids - Rhizobium leguminosarum bv. trifolii CB782
KEGG pathway rlu00996
Class: Metabolism > Biosynthesis of other secondary metabolites
